MapMan bin: Carbohydrate metabolism > sucrose metabolism > biosynthesis > cytosolic phosphoglucose isomerase
Species: Oryza alta
Database: MapMan bin assignment (PLAZA 5.0)
Identifier: 3.1.2.4
Parent bin: Carbohydrate metabolism > sucrose metabolism > biosynthesis

Genes assigned to this bin (4):
GWHGAZTO076819, GWHGAZTO037885, GWHGAZTO086694, GWHGAZTO026929
